# Predicted complex ANKIB1-CAPN15-KCNE3-NBEAL1 and others
Organism: Homo sapiens
Complex Portal accession: CPX-12830

Components:
CAPN15 (Calpain-15, UniProt O75808)
NBEAL1 (Neurobeachin-like protein 1, UniProt Q6ZS30)
PRICKLE1 (Prickle-like protein 1, UniProt Q96MT3)
NRSN2 (Neurensin-2, UniProt Q9GZP1)
ANKIB1 (Ankyrin repeat and IBR domain-containing protein 1, UniProt Q9P2G1)
KCNE3 (Potassium voltage-gated channel subfamily E member 3, UniProt Q9Y6H6)

hu.MAP: huMAP3_05522.1
Evidence: machine learning method evidence used in automatic assertion (ECO:0008004)